Glycerol fermentation in Pichia inconspicua

Class: Polyol metabolism. Proteins placed by automatic annotation (unreviewed entries).

Sub-pathway: glycerone phosphate from glycerol (oxidative route)
Step 2 of 2: glycerone kinase (EC 2.7.1.29); triokinase (EC 2.7.1.28). Genes: CANINC_001777 (A0A4T0X2X5)
  dihydroxyacetone + ATP = dihydroxyacetone phosphate + ADP + H(+) [RHEA:15773]
  D-glyceraldehyde + ATP = D-glyceraldehyde 3-phosphate + ADP + H(+) [RHEA:13941]
